# FAM120B
Organism: Homo sapiens
Evidence: text mining, prediction, high-throughput screens or automatic expansion of pathway diagrams; not curated as such by hand
Identifier: Q96EK7
Protein name: Constitutive coactivator of peroxisome proliferator-activated receptor gamma

Text-mined or predicted regulation:
- Transcription factors without a cited paper, each regulates transcription of FAM120B: BACH1, THAP1 [ReMap, DoRothEA confidence D]; CEBPA, CTCF, E2F1, E2F4, EGR1, ETS1, GATA2, GATA3, HNF4A, MITF, STAT1, TFAP2C [PAZAR, DoRothEA confidence D]; FOXA1 [JASPAR, PAZAR, DoRothEA confidence C]; FOXP1 [HOCOMOCO, PAZAR, DoRothEA confidence C]; NRF1 [ENCODE-proximal]